Molybdopterin biosynthesis in Rhodopseudomonas pseudopalustris

Class: Cofactor biosynthesis. Proteins placed by automatic annotation (unreviewed entries).

Member: molybdopterin synthase (EC 2.8.1.12). Genes: SAMN05444123_102293 (A0A1H8NVS2)
  2 [molybdopterin-synthase sulfur-carrier protein]-C-terminal-Gly-aminoethanethioate + cyclic pyranopterin phosphate + H2O = molybdopterin + 2 [molybdopterin-synthase sulfur-carrier protein]-C-terminal Gly-Gly + 2 H(+) [RHEA:26333]
Member: molybdopterin molybdotransferase (EC 2.10.1.1). Genes: SAMN05444123_105291 (A0A1H8T9X6)
  adenylyl-molybdopterin + molybdate = Mo-molybdopterin + AMP + H(+) [RHEA:35047]
Member: GTP 3',8-cyclase (EC 4.1.99.22). Genes: moaA (SAMN05444123_104329, A0A1H8S7V0)
  GTP + AH2 + S-adenosyl-L-methionine = (8S)-3',8-cyclo-7,8-dihydroguanosine 5'-triphosphate + 5'-deoxyadenosine + L-methionine + A + H(+) [RHEA:49576]
Member: cyclic pyranopterin monophosphate synthase (EC 4.6.1.17). Genes: moaC (SAMN05444123_105283, A0A1H8TA53)
  (8S)-3',8-cyclo-7,8-dihydroguanosine 5'-triphosphate = cyclic pyranopterin phosphate + diphosphate [RHEA:49580]
Other members. Genes: SAMN05444123_102210 (A0A1H8NPA8)
